Target: GARIN2
Organism: Homo sapiens
Evidence: text mining, prediction, high-throughput screens or automatic expansion of pathway diagrams; not curated as such by hand
Identifier: Q8N9W8
Protein name: Golgi-associated RAB2 interactor protein 2

Text-mined or predicted regulation:
- Transcription factors without a cited paper, each regulates transcription of GARIN2: BMAL1 [ReMap, DoRothEA confidence D]; E2F1, ETS1, FOS, FOXA1, GATA3, HNF4A, STAT1 [PAZAR, DoRothEA confidence D]